Organism: Oryza sativa aus subgroup

Inferred computationally, by protein orthology, from the curated rice pathway; names of forms and residue numbers follow that pathway's proteins.

Steps:

(1) GDP-mannose 4,6-dehydratase
Equation: GDP-Man [cytosol] => H2O [cytosol] + GDP-4-dehydro-6-deoxy-D-mannose [cytoplasm]
Enzyme or catalyst: GDP-mannose 4,6-dehydratase [Golgi membrane], GDP-mannose 4,6-dehydratase activity (EC 4.2.1.47)
Where:
  GDP-Man = GDP-alpha-D-mannose(2-)
  GDP-4-dehydro-6-deoxy-D-mannose = GDP-4-dehydro-6-deoxy-alpha-D-mannose
  GDP-mannose 4,6-dehydratase = any of Homologues of NAD dependent epimerase/dehydratase family domain containing protein (LOC_OS04G52730.1), Homologues of UEL-1, Os03t0184550-01
  Homologues of NAD dependent epimerase/dehydratase family domain containing protein (LOC_OS04G52730.1) = any of Os07t0139400-02, Os08t0129700-02
  Homologues of UEL-1 = any of Os07t0139400-02, Os08t0129700-02

Members (3): Os03t0184550-01, Os07t0139400-02, Os08t0129700-02

Name of the pathway: GDP-D-rhamnose biosynthesis
Plant Reactome R-OKA-1119428

Parent pathway: Carbohydrate metabolism